ecModel_batch_improved (Yeast-Species-GEMs, ec_Eremothecium_sinecaudum_GEM): Glycerolipid metabolism (part 1 of 5)
Organism: Eremothecium sinecaudum
532 reactions and 18 genes.

1. aldehyde dehydrogenase (2-methylbutanol, NADP) (r_0168), EC 1.1.1.-, 1.1.1.2
   2-methylbutanal + H+ + NADPH -> 2-methylbutanol + NADP(+)  (cytoplasm)
   Genes: AW171_hschr24 or AW171_hschr24 or AW171_hschr63992 or AW171_hschr24 or AW171_hschr63567

2. aldehyde dehydrogenase (acetaldehyde, NADP) (r_0173), EC 1.2.1.4
   acetaldehyde + H2O + NADP(+) -> acetate + 2 H+ + NADPH  (cytoplasm)
   Genes: A0A0X8HR92_9SACH

3. aldehyde dehydrogenase (indole-3-acetaldehyde, NADP) (r_0177), EC 1.2.1.4
   H2O + indol-3-ylacetaldehyde + NADP(+) -> 2 H+ + indole-3-acetate + NADPH  (cytoplasm)
   Genes: A0A0X8HR92_9SACH

4. glycerol dehydrogenase (NADP-dependent) (r_0487), EC 1.1.1.156
   glycerol + NADP(+) -> glycerone + H+ + NADPH  (cytoplasm)
   Genes: AW171_hschr24 or AW171_hschr24 or AW171_hschr63992 or AW171_hschr24 or AW171_hschr63567

5. aldehyde dehydrogenase (acetylaldehyde, NAD) (r_0174), EC 1.2.1.5
   acetaldehyde + H2O + NAD -> acetate + 2 H+ + NADH  (mitochondrion)
   Genes: A0A0X8HR92_9SACH

6. aldehyde dehydrogenase (acetylaldehyde, NADP) (r_0175), EC 1.2.1.5
   acetaldehyde + H2O + NADP(+) -> acetate + 2 H+ + NADPH  (mitochondrion)
   Genes: A0A0X8HR92_9SACH

7. aldehyde dehydrogenase (indole-3-acetaldehyde, NAD) (r_0176), EC 1.2.1.5
   H2O + indol-3-ylacetaldehyde + NAD -> 2 H+ + indole-3-acetate + NADH  (mitochondrion)
   Genes: A0A0X8HR92_9SACH

8. aldehyde dehydrogenase (indole-3-acetaldehyde, NADP) (r_0178), EC 1.2.1.5
   H2O + indol-3-ylacetaldehyde + NADP(+) -> 2 H+ + indole-3-acetate + NADPH  (mitochondrion)
   Genes: A0A0X8HR92_9SACH

9. Aminobutyraldehyde dehydrogenase (r_0201), EC 1.2.1.5
   4-aminobutanal + H2O + NAD -> gamma-aminobutyrate + 2 H+ + NADH  (mitochondrion)
   Genes: A0A0X8HR92_9SACH

10. glycerol-3-phosphate acyltransferase (16:0), ER membrane (r_2308), EC 2.3.1.15, 2.3.1.42
   palmitoyl-CoA + glycerol 3-phosphate -> coenzyme A + 1-acyl-sn-glycerol 3-phosphate (16:0)  (endoplasmic reticulum membrane)
   Genes: A0A0X8HU49_9SACH

11. 1-acyl-sn-glycerol-3-phosphate acyltransferase (1-16:0, 2-16:1), ER membrane (r_2332), EC 2.3.1.23, 2.3.1.51
   palmitoleoyl-CoA(4-) + 1-acyl-sn-glycerol 3-phosphate (16:0) -> coenzyme A + phosphatidate (1-16:0, 2-16:1)  (endoplasmic reticulum membrane)
   Genes: A0A0X8HRH7_9SACH

12. PA phosphatase (1-16:0, 2-16:1), ER membrane (r_2344), EC 3.1.3.4
   H2O + phosphatidate (1-16:0, 2-16:1) -> phosphate + diglyceride (1-16:0, 2-16:1)  (endoplasmic reticulum membrane)
   Genes: A0A109UZ06_9SACH

13. diacylglycerol acyltransferase (1-16:0, 2-16:1, 3-16:0), ER membrane (r_2368), EC 2.3.1.20, 2.3.1.22, 2.3.1.26
   palmitoyl-CoA + diglyceride (1-16:0, 2-16:1) -> coenzyme A + triglyceride (1-16:0, 2-16:1, 3-16:0)  (endoplasmic reticulum membrane)
   Genes: AW171_hschr53414

14. diacylglycerol acyltransferase (1-16:0, 2-16:1, 3-16:1), ER membrane (r_2376), EC 2.3.1.20, 2.3.1.22, 2.3.1.26
   palmitoleoyl-CoA(4-) + diglyceride (1-16:0, 2-16:1) -> coenzyme A + triglyceride (1-16:0, 2-16:1, 3-16:1)  (endoplasmic reticulum membrane)
   Genes: AW171_hschr53414

15. PE (1-16:0, 2-16:1) diacylglycerol (1-16:0, 2-16:1) acyltransferase, ER membrane (reversible) (r_2884_REV), EC 2.3.1.158
   triglyceride (1-16:0, 2-16:1, 3-16:1) + 1-acylglycerophosphoethanolamine (16:0) -> diglyceride (1-16:0, 2-16:1) + phosphatidylethanolamine (1-16:0, 2-16:1)  (endoplasmic reticulum membrane)
   Genes: A0A0X8HU20_9SACH

16. diacylglycerol acyltransferase (1-16:0, 2-16:1, 3-18:0), ER membrane (r_2384), EC 2.3.1.20, 2.3.1.22, 2.3.1.26
   stearoyl-CoA + diglyceride (1-16:0, 2-16:1) -> coenzyme A + triglyceride (1-16:0, 2-16:1, 3-18:0)  (endoplasmic reticulum membrane)
   Genes: AW171_hschr53414

17. diacylglycerol acyltransferase (1-16:0, 2-16:1, 3-18:1), ER membrane (r_2392), EC 2.3.1.20, 2.3.1.22, 2.3.1.26
   oleoyl-CoA + diglyceride (1-16:0, 2-16:1) -> coenzyme A + triglyceride (1-16:0, 2-16:1, 3-18:1)  (endoplasmic reticulum membrane)
   Genes: AW171_hschr53414

18. PE (1-16:0, 2-18:1) diacylglycerol (1-16:0, 2-16:1) acyltransferase, ER membrane (reversible) (r_2888_REV), EC 2.3.1.158
   triglyceride (1-16:0, 2-16:1, 3-18:1) + 1-acylglycerophosphoethanolamine (16:0) -> diglyceride (1-16:0, 2-16:1) + phosphatidylethanolamine (1-16:0, 2-18:1)  (endoplasmic reticulum membrane)
   Genes: A0A0X8HU20_9SACH

19. PE (1-16:0, 2-16:1) diacylglycerol (1-16:0, 2-16:1) acyltransferase, ER membrane (r_2884), EC 2.3.1.158
   diglyceride (1-16:0, 2-16:1) + phosphatidylethanolamine (1-16:0, 2-16:1) -> triglyceride (1-16:0, 2-16:1, 3-16:1) + 1-acylglycerophosphoethanolamine (16:0)  (endoplasmic reticulum membrane)
   Genes: A0A0X8HU20_9SACH

20. PE (1-16:1, 2-16:1) diacylglycerol (1-16:0, 2-16:1) acyltransferase, ER membrane (reversible) (r_2885_REV), EC 2.3.1.158
   triglyceride (1-16:0, 2-16:1, 3-16:1) + 1-acylglycerophosphoethanolamine (16:1) -> diglyceride (1-16:0, 2-16:1) + phosphatidylethanolamine (1-16:1, 2-16:1)  (endoplasmic reticulum membrane)
   Genes: A0A0X8HU20_9SACH

21. PE (1-16:1, 2-16:1) diacylglycerol (1-16:0, 2-16:1) acyltransferase, ER membrane (r_2885), EC 2.3.1.158
   diglyceride (1-16:0, 2-16:1) + phosphatidylethanolamine (1-16:1, 2-16:1) -> triglyceride (1-16:0, 2-16:1, 3-16:1) + 1-acylglycerophosphoethanolamine (16:1)  (endoplasmic reticulum membrane)
   Genes: A0A0X8HU20_9SACH

22. PE (1-18:0, 2-16:1) diacylglycerol (1-16:0, 2-16:1) acyltransferase, ER membrane (reversible) (r_2886_REV), EC 2.3.1.158
   triglyceride (1-16:0, 2-16:1, 3-16:1) + 1-acylglycerophosphoethanolamine (18:0) -> diglyceride (1-16:0, 2-16:1) + phosphatidylethanolamine (1-18:0, 2-16:1)  (endoplasmic reticulum membrane)
   Genes: A0A0X8HU20_9SACH

23. PE (1-18:0, 2-16:1) diacylglycerol (1-16:0, 2-16:1) acyltransferase, ER membrane (r_2886), EC 2.3.1.158
   diglyceride (1-16:0, 2-16:1) + phosphatidylethanolamine (1-18:0, 2-16:1) -> triglyceride (1-16:0, 2-16:1, 3-16:1) + 1-acylglycerophosphoethanolamine (18:0)  (endoplasmic reticulum membrane)
   Genes: A0A0X8HU20_9SACH

24. PE (1-18:1, 2-16:1) diacylglycerol (1-16:0, 2-16:1) acyltransferase, ER membrane (reversible) (r_2887_REV), EC 2.3.1.158
   triglyceride (1-16:0, 2-16:1, 3-16:1) + 1-acylglycerophosphoethanolamine (18:1) -> diglyceride (1-16:0, 2-16:1) + phosphatidylethanolamine (1-18:1, 2-16:1)  (endoplasmic reticulum membrane)
   Genes: A0A0X8HU20_9SACH

25. PE (1-18:1, 2-16:1) diacylglycerol (1-16:0, 2-16:1) acyltransferase, ER membrane (r_2887), EC 2.3.1.158
   diglyceride (1-16:0, 2-16:1) + phosphatidylethanolamine (1-18:1, 2-16:1) -> triglyceride (1-16:0, 2-16:1, 3-16:1) + 1-acylglycerophosphoethanolamine (18:1)  (endoplasmic reticulum membrane)
   Genes: A0A0X8HU20_9SACH

26. PC (1-16:0, 2-16:1) diacylglycerol (1-16:0, 2-16:1) acyltransferase, ER membrane (reversible) (r_2948_REV), EC 2.3.1.158
   triglyceride (1-16:0, 2-16:1, 3-16:1) + 1-acylglycerophosphocholine (16:0) -> diglyceride (1-16:0, 2-16:1) + phosphatidylcholine (1-16:0, 2-16:1)  (endoplasmic reticulum membrane)
   Genes: A0A0X8HU20_9SACH

27. PE (1-16:0, 2-18:1) diacylglycerol (1-16:0, 2-16:1) acyltransferase, ER membrane (r_2888), EC 2.3.1.158
   diglyceride (1-16:0, 2-16:1) + phosphatidylethanolamine (1-16:0, 2-18:1) -> triglyceride (1-16:0, 2-16:1, 3-18:1) + 1-acylglycerophosphoethanolamine (16:0)  (endoplasmic reticulum membrane)
   Genes: A0A0X8HU20_9SACH

28. PE (1-16:1, 2-18:1) diacylglycerol (1-16:0, 2-16:1) acyltransferase, ER membrane (reversible) (r_2889_REV), EC 2.3.1.158
   triglyceride (1-16:0, 2-16:1, 3-18:1) + 1-acylglycerophosphoethanolamine (16:1) -> diglyceride (1-16:0, 2-16:1) + phosphatidylethanolamine (1-16:1, 2-18:1)  (endoplasmic reticulum membrane)
   Genes: A0A0X8HU20_9SACH

29. PE (1-16:1, 2-18:1) diacylglycerol (1-16:0, 2-16:1) acyltransferase, ER membrane (r_2889), EC 2.3.1.158
   diglyceride (1-16:0, 2-16:1) + phosphatidylethanolamine (1-16:1, 2-18:1) -> triglyceride (1-16:0, 2-16:1, 3-18:1) + 1-acylglycerophosphoethanolamine (16:1)  (endoplasmic reticulum membrane)
   Genes: A0A0X8HU20_9SACH

30. PE (1-18:0, 2-18:1) diacylglycerol (1-16:0, 2-16:1) acyltransferase, ER membrane (reversible) (r_2890_REV), EC 2.3.1.158
   triglyceride (1-16:0, 2-16:1, 3-18:1) + 1-acylglycerophosphoethanolamine (18:0) -> diglyceride (1-16:0, 2-16:1) + phosphatidylethanolamine (1-18:0, 2-18:1)  (endoplasmic reticulum membrane)
   Genes: A0A0X8HU20_9SACH

31. PE (1-18:0, 2-18:1) diacylglycerol (1-16:0, 2-16:1) acyltransferase, ER membrane (r_2890), EC 2.3.1.158
   diglyceride (1-16:0, 2-16:1) + phosphatidylethanolamine (1-18:0, 2-18:1) -> triglyceride (1-16:0, 2-16:1, 3-18:1) + 1-acylglycerophosphoethanolamine (18:0)  (endoplasmic reticulum membrane)
   Genes: A0A0X8HU20_9SACH

32. PE (1-18:1, 2-18:1) diacylglycerol (1-16:0, 2-16:1) acyltransferase, ER membrane (reversible) (r_2891_REV), EC 2.3.1.158
   triglyceride (1-16:0, 2-16:1, 3-18:1) + 1-acylglycerophosphoethanolamine (18:1) -> diglyceride (1-16:0, 2-16:1) + phosphatidylethanolamine (1-18:1, 2-18:1)  (endoplasmic reticulum membrane)
   Genes: A0A0X8HU20_9SACH

33. PE (1-18:1, 2-18:1) diacylglycerol (1-16:0, 2-16:1) acyltransferase, ER membrane (r_2891), EC 2.3.1.158
   diglyceride (1-16:0, 2-16:1) + phosphatidylethanolamine (1-18:1, 2-18:1) -> triglyceride (1-16:0, 2-16:1, 3-18:1) + 1-acylglycerophosphoethanolamine (18:1)  (endoplasmic reticulum membrane)
   Genes: A0A0X8HU20_9SACH

34. PC (1-16:0, 2-18:1) diacylglycerol (1-16:0, 2-16:1) acyltransferase, ER membrane (reversible) (r_2952_REV), EC 2.3.1.158
   triglyceride (1-16:0, 2-16:1, 3-18:1) + 1-acylglycerophosphocholine (16:0) -> diglyceride (1-16:0, 2-16:1) + phosphatidylcholine (1-16:0, 2-18:1)  (endoplasmic reticulum membrane)
   Genes: A0A0X8HU20_9SACH

35. PC (1-16:0, 2-16:1) diacylglycerol (1-16:0, 2-16:1) acyltransferase, ER membrane (r_2948), EC 2.3.1.158
   diglyceride (1-16:0, 2-16:1) + phosphatidylcholine (1-16:0, 2-16:1) -> triglyceride (1-16:0, 2-16:1, 3-16:1) + 1-acylglycerophosphocholine (16:0)  (endoplasmic reticulum membrane)
   Genes: A0A0X8HU20_9SACH

36. PC (1-16:1, 2-16:1) diacylglycerol (1-16:0, 2-16:1) acyltransferase, ER membrane (reversible) (r_2949_REV), EC 2.3.1.158
   triglyceride (1-16:0, 2-16:1, 3-16:1) + 1-acylglycerophosphocholine (16:1) -> diglyceride (1-16:0, 2-16:1) + phosphatidylcholine (1-16:1, 2-16:1)  (endoplasmic reticulum membrane)
   Genes: A0A0X8HU20_9SACH

37. PC (1-16:1, 2-16:1) diacylglycerol (1-16:0, 2-16:1) acyltransferase, ER membrane (r_2949), EC 2.3.1.158
   diglyceride (1-16:0, 2-16:1) + phosphatidylcholine (1-16:1, 2-16:1) -> triglyceride (1-16:0, 2-16:1, 3-16:1) + 1-acylglycerophosphocholine (16:1)  (endoplasmic reticulum membrane)
   Genes: A0A0X8HU20_9SACH

38. PC (1-18:0, 2-16:1) diacylglycerol (1-16:0, 2-16:1) acyltransferase, ER membrane (reversible) (r_2950_REV), EC 2.3.1.158
   triglyceride (1-16:0, 2-16:1, 3-16:1) + 1-acylglycerophosphocholine (18:0) -> diglyceride (1-16:0, 2-16:1) + phosphatidylcholine (1-18:0, 2-16:1)  (endoplasmic reticulum membrane)
   Genes: A0A0X8HU20_9SACH

39. PC (1-18:0, 2-16:1) diacylglycerol (1-16:0, 2-16:1) acyltransferase, ER membrane (r_2950), EC 2.3.1.158
   diglyceride (1-16:0, 2-16:1) + phosphatidylcholine (1-18:0, 2-16:1) -> triglyceride (1-16:0, 2-16:1, 3-16:1) + 1-acylglycerophosphocholine (18:0)  (endoplasmic reticulum membrane)
   Genes: A0A0X8HU20_9SACH

40. PC (1-18:1, 2-16:1) diacylglycerol (1-16:0, 2-16:1) acyltransferase, ER membrane (reversible) (r_2951_REV), EC 2.3.1.158
   triglyceride (1-16:0, 2-16:1, 3-16:1) + 1-acylglycerophosphocholine (18:1) -> diglyceride (1-16:0, 2-16:1) + phosphatidylcholine (1-18:1, 2-16:1)  (endoplasmic reticulum membrane)
   Genes: A0A0X8HU20_9SACH

41. PC (1-18:1, 2-16:1) diacylglycerol (1-16:0, 2-16:1) acyltransferase, ER membrane (r_2951), EC 2.3.1.158
   diglyceride (1-16:0, 2-16:1) + phosphatidylcholine (1-18:1, 2-16:1) -> triglyceride (1-16:0, 2-16:1, 3-16:1) + 1-acylglycerophosphocholine (18:1)  (endoplasmic reticulum membrane)
   Genes: A0A0X8HU20_9SACH

42. PC (1-18:1, 2-18:1) diacylglycerol (1-16:0, 2-16:1) acyltransferase, ER membrane (reversible) (r_2955_REV), EC 2.3.1.158
   triglyceride (1-16:0, 2-16:1, 3-18:1) + 1-acylglycerophosphocholine (18:1) -> diglyceride (1-16:0, 2-16:1) + phosphatidylcholine (1-18:1, 2-18:1)  (endoplasmic reticulum membrane)
   Genes: A0A0X8HU20_9SACH

43. PC (1-16:0, 2-18:1) diacylglycerol (1-16:0, 2-16:1) acyltransferase, ER membrane (r_2952), EC 2.3.1.158
   diglyceride (1-16:0, 2-16:1) + phosphatidylcholine (1-16:0, 2-18:1) -> triglyceride (1-16:0, 2-16:1, 3-18:1) + 1-acylglycerophosphocholine (16:0)  (endoplasmic reticulum membrane)
   Genes: A0A0X8HU20_9SACH

44. PC (1-16:1, 2-18:1) diacylglycerol (1-16:0, 2-16:1) acyltransferase, ER membrane (reversible) (r_2953_REV), EC 2.3.1.158
   triglyceride (1-16:0, 2-16:1, 3-18:1) + 1-acylglycerophosphocholine (16:1) -> diglyceride (1-16:0, 2-16:1) + phosphatidylcholine (1-16:1, 2-18:1)  (endoplasmic reticulum membrane)
   Genes: A0A0X8HU20_9SACH

45. PC (1-16:1, 2-18:1) diacylglycerol (1-16:0, 2-16:1) acyltransferase, ER membrane (r_2953), EC 2.3.1.158
   diglyceride (1-16:0, 2-16:1) + phosphatidylcholine (1-16:1, 2-18:1) -> triglyceride (1-16:0, 2-16:1, 3-18:1) + 1-acylglycerophosphocholine (16:1)  (endoplasmic reticulum membrane)
   Genes: A0A0X8HU20_9SACH

46. PC (1-18:0, 2-18:1) diacylglycerol (1-16:0, 2-16:1) acyltransferase, ER membrane (reversible) (r_2954_REV), EC 2.3.1.158
   triglyceride (1-16:0, 2-16:1, 3-18:1) + 1-acylglycerophosphocholine (18:0) -> diglyceride (1-16:0, 2-16:1) + phosphatidylcholine (1-18:0, 2-18:1)  (endoplasmic reticulum membrane)
   Genes: A0A0X8HU20_9SACH

47. PC (1-18:0, 2-18:1) diacylglycerol (1-16:0, 2-16:1) acyltransferase, ER membrane (r_2954), EC 2.3.1.158
   diglyceride (1-16:0, 2-16:1) + phosphatidylcholine (1-18:0, 2-18:1) -> triglyceride (1-16:0, 2-16:1, 3-18:1) + 1-acylglycerophosphocholine (18:0)  (endoplasmic reticulum membrane)
   Genes: A0A0X8HU20_9SACH

48. PC (1-18:0, 2-16:1) diacylglycerol (1-16:1, 2-16:1) acyltransferase, ER membrane (reversible) (r_2958_REV), EC 2.3.1.158
   triglyceride (1-16:1, 2-16:1, 3-16:1) + 1-acylglycerophosphocholine (18:0) -> diglyceride (1-16:1, 2-16:1) + phosphatidylcholine (1-18:0, 2-16:1)  (endoplasmic reticulum membrane)
   Genes: A0A0X8HU20_9SACH

49. diacylglycerol acyltransferase (1-16:1, 2-16:1, 3-16:0), ER membrane (r_2370), EC 2.3.1.20, 2.3.1.22, 2.3.1.26
   palmitoyl-CoA + diglyceride (1-16:1, 2-16:1) -> coenzyme A + triglyceride (1-16:1, 2-16:1, 3-16:0)  (endoplasmic reticulum membrane)
   Genes: AW171_hschr53414

50. diacylglycerol acyltransferase (1-16:1, 2-16:1, 3-16:1), ER membrane (r_2378), EC 2.3.1.20, 2.3.1.22, 2.3.1.26
   palmitoleoyl-CoA(4-) + diglyceride (1-16:1, 2-16:1) -> coenzyme A + triglyceride (1-16:1, 2-16:1, 3-16:1)  (endoplasmic reticulum membrane)
   Genes: AW171_hschr53414

51. PE (1-16:0, 2-16:1) diacylglycerol (1-16:1, 2-16:1) acyltransferase, ER membrane (reversible) (r_2892_REV), EC 2.3.1.158
   triglyceride (1-16:1, 2-16:1, 3-16:1) + 1-acylglycerophosphoethanolamine (16:0) -> diglyceride (1-16:1, 2-16:1) + phosphatidylethanolamine (1-16:0, 2-16:1)  (endoplasmic reticulum membrane)
   Genes: A0A0X8HU20_9SACH

52. diacylglycerol acyltransferase (1-16:1, 2-16:1, 3-18:0), ER membrane (r_2386), EC 2.3.1.20, 2.3.1.22, 2.3.1.26
   stearoyl-CoA + diglyceride (1-16:1, 2-16:1) -> coenzyme A + triglyceride (1-16:1, 2-16:1, 3-18:0)  (endoplasmic reticulum membrane)
   Genes: AW171_hschr53414

53. diacylglycerol acyltransferase (1-16:1, 2-16:1, 3-18:1), ER membrane (r_2394), EC 2.3.1.20, 2.3.1.22, 2.3.1.26
   oleoyl-CoA + diglyceride (1-16:1, 2-16:1) -> coenzyme A + triglyceride (1-16:1, 2-16:1, 3-18:1)  (endoplasmic reticulum membrane)
   Genes: AW171_hschr53414

54. PE (1-16:0, 2-18:1) diacylglycerol (1-16:1, 2-16:1) acyltransferase, ER membrane (reversible) (r_2896_REV), EC 2.3.1.158
   triglyceride (1-16:1, 2-16:1, 3-18:1) + 1-acylglycerophosphoethanolamine (16:0) -> diglyceride (1-16:1, 2-16:1) + phosphatidylethanolamine (1-16:0, 2-18:1)  (endoplasmic reticulum membrane)
   Genes: A0A0X8HU20_9SACH

55. PE (1-16:0, 2-16:1) diacylglycerol (1-16:1, 2-16:1) acyltransferase, ER membrane (r_2892), EC 2.3.1.158
   diglyceride (1-16:1, 2-16:1) + phosphatidylethanolamine (1-16:0, 2-16:1) -> triglyceride (1-16:1, 2-16:1, 3-16:1) + 1-acylglycerophosphoethanolamine (16:0)  (endoplasmic reticulum membrane)
   Genes: A0A0X8HU20_9SACH

56. PE (1-16:1, 2-16:1) diacylglycerol (1-16:1, 2-16:1) acyltransferase, ER membrane (reversible) (r_2893_REV), EC 2.3.1.158
   triglyceride (1-16:1, 2-16:1, 3-16:1) + 1-acylglycerophosphoethanolamine (16:1) -> diglyceride (1-16:1, 2-16:1) + phosphatidylethanolamine (1-16:1, 2-16:1)  (endoplasmic reticulum membrane)
   Genes: A0A0X8HU20_9SACH

57. PE (1-16:1, 2-16:1) diacylglycerol (1-16:1, 2-16:1) acyltransferase, ER membrane (r_2893), EC 2.3.1.158
   diglyceride (1-16:1, 2-16:1) + phosphatidylethanolamine (1-16:1, 2-16:1) -> triglyceride (1-16:1, 2-16:1, 3-16:1) + 1-acylglycerophosphoethanolamine (16:1)  (endoplasmic reticulum membrane)
   Genes: A0A0X8HU20_9SACH

58. PE (1-18:0, 2-16:1) diacylglycerol (1-16:1, 2-16:1) acyltransferase, ER membrane (reversible) (r_2894_REV), EC 2.3.1.158
   triglyceride (1-16:1, 2-16:1, 3-16:1) + 1-acylglycerophosphoethanolamine (18:0) -> diglyceride (1-16:1, 2-16:1) + phosphatidylethanolamine (1-18:0, 2-16:1)  (endoplasmic reticulum membrane)
   Genes: A0A0X8HU20_9SACH

59. PE (1-18:0, 2-16:1) diacylglycerol (1-16:1, 2-16:1) acyltransferase, ER membrane (r_2894), EC 2.3.1.158
   diglyceride (1-16:1, 2-16:1) + phosphatidylethanolamine (1-18:0, 2-16:1) -> triglyceride (1-16:1, 2-16:1, 3-16:1) + 1-acylglycerophosphoethanolamine (18:0)  (endoplasmic reticulum membrane)
   Genes: A0A0X8HU20_9SACH

60. PE (1-18:1, 2-16:1) diacylglycerol (1-16:1, 2-16:1) acyltransferase, ER membrane (reversible) (r_2895_REV), EC 2.3.1.158
   triglyceride (1-16:1, 2-16:1, 3-16:1) + 1-acylglycerophosphoethanolamine (18:1) -> diglyceride (1-16:1, 2-16:1) + phosphatidylethanolamine (1-18:1, 2-16:1)  (endoplasmic reticulum membrane)
   Genes: A0A0X8HU20_9SACH

61. PE (1-18:1, 2-16:1) diacylglycerol (1-16:1, 2-16:1) acyltransferase, ER membrane (r_2895), EC 2.3.1.158
   diglyceride (1-16:1, 2-16:1) + phosphatidylethanolamine (1-18:1, 2-16:1) -> triglyceride (1-16:1, 2-16:1, 3-16:1) + 1-acylglycerophosphoethanolamine (18:1)  (endoplasmic reticulum membrane)
   Genes: A0A0X8HU20_9SACH

62. PC (1-16:0, 2-16:1) diacylglycerol (1-16:1, 2-16:1) acyltransferase, ER membrane (reversible) (r_2956_REV), EC 2.3.1.158
   triglyceride (1-16:1, 2-16:1, 3-16:1) + 1-acylglycerophosphocholine (16:0) -> diglyceride (1-16:1, 2-16:1) + phosphatidylcholine (1-16:0, 2-16:1)  (endoplasmic reticulum membrane)
   Genes: A0A0X8HU20_9SACH

63. PE (1-16:0, 2-18:1) diacylglycerol (1-16:1, 2-16:1) acyltransferase, ER membrane (r_2896), EC 2.3.1.158
   diglyceride (1-16:1, 2-16:1) + phosphatidylethanolamine (1-16:0, 2-18:1) -> triglyceride (1-16:1, 2-16:1, 3-18:1) + 1-acylglycerophosphoethanolamine (16:0)  (endoplasmic reticulum membrane)
   Genes: A0A0X8HU20_9SACH

64. PE (1-16:1, 2-18:1) diacylglycerol (1-16:1, 2-16:1) acyltransferase, ER membrane (reversible) (r_2897_REV), EC 2.3.1.158
   triglyceride (1-16:1, 2-16:1, 3-18:1) + 1-acylglycerophosphoethanolamine (16:1) -> diglyceride (1-16:1, 2-16:1) + phosphatidylethanolamine (1-16:1, 2-18:1)  (endoplasmic reticulum membrane)
   Genes: A0A0X8HU20_9SACH

65. PE (1-16:1, 2-18:1) diacylglycerol (1-16:1, 2-16:1) acyltransferase, ER membrane (r_2897), EC 2.3.1.158
   diglyceride (1-16:1, 2-16:1) + phosphatidylethanolamine (1-16:1, 2-18:1) -> triglyceride (1-16:1, 2-16:1, 3-18:1) + 1-acylglycerophosphoethanolamine (16:1)  (endoplasmic reticulum membrane)
   Genes: A0A0X8HU20_9SACH

66. PE (1-18:0, 2-18:1) diacylglycerol (1-16:1, 2-16:1) acyltransferase, ER membrane (reversible) (r_2898_REV), EC 2.3.1.158
   triglyceride (1-16:1, 2-16:1, 3-18:1) + 1-acylglycerophosphoethanolamine (18:0) -> diglyceride (1-16:1, 2-16:1) + phosphatidylethanolamine (1-18:0, 2-18:1)  (endoplasmic reticulum membrane)
   Genes: A0A0X8HU20_9SACH

67. PE (1-18:0, 2-18:1) diacylglycerol (1-16:1, 2-16:1) acyltransferase, ER membrane (r_2898), EC 2.3.1.158
   diglyceride (1-16:1, 2-16:1) + phosphatidylethanolamine (1-18:0, 2-18:1) -> triglyceride (1-16:1, 2-16:1, 3-18:1) + 1-acylglycerophosphoethanolamine (18:0)  (endoplasmic reticulum membrane)
   Genes: A0A0X8HU20_9SACH

68. PE (1-18:1, 2-18:1) diacylglycerol (1-16:1, 2-16:1) acyltransferase, ER membrane (reversible) (r_2899_REV), EC 2.3.1.158
   triglyceride (1-16:1, 2-16:1, 3-18:1) + 1-acylglycerophosphoethanolamine (18:1) -> diglyceride (1-16:1, 2-16:1) + phosphatidylethanolamine (1-18:1, 2-18:1)  (endoplasmic reticulum membrane)
   Genes: A0A0X8HU20_9SACH

69. PE (1-18:1, 2-18:1) diacylglycerol (1-16:1, 2-16:1) acyltransferase, ER membrane (r_2899), EC 2.3.1.158
   diglyceride (1-16:1, 2-16:1) + phosphatidylethanolamine (1-18:1, 2-18:1) -> triglyceride (1-16:1, 2-16:1, 3-18:1) + 1-acylglycerophosphoethanolamine (18:1)  (endoplasmic reticulum membrane)
   Genes: A0A0X8HU20_9SACH

70. PC (1-16:0, 2-18:1) diacylglycerol (1-16:1, 2-16:1) acyltransferase, ER membrane (reversible) (r_2960_REV), EC 2.3.1.158
   triglyceride (1-16:1, 2-16:1, 3-18:1) + 1-acylglycerophosphocholine (16:0) -> diglyceride (1-16:1, 2-16:1) + phosphatidylcholine (1-16:0, 2-18:1)  (endoplasmic reticulum membrane)
   Genes: A0A0X8HU20_9SACH

71. PC (1-16:0, 2-16:1) diacylglycerol (1-16:1, 2-16:1) acyltransferase, ER membrane (r_2956), EC 2.3.1.158
   diglyceride (1-16:1, 2-16:1) + phosphatidylcholine (1-16:0, 2-16:1) -> triglyceride (1-16:1, 2-16:1, 3-16:1) + 1-acylglycerophosphocholine (16:0)  (endoplasmic reticulum membrane)
   Genes: A0A0X8HU20_9SACH

72. PC (1-16:1, 2-16:1) diacylglycerol (1-16:1, 2-16:1) acyltransferase, ER membrane (reversible) (r_2957_REV), EC 2.3.1.158
   triglyceride (1-16:1, 2-16:1, 3-16:1) + 1-acylglycerophosphocholine (16:1) -> diglyceride (1-16:1, 2-16:1) + phosphatidylcholine (1-16:1, 2-16:1)  (endoplasmic reticulum membrane)
   Genes: A0A0X8HU20_9SACH

73. PC (1-16:1, 2-16:1) diacylglycerol (1-16:1, 2-16:1) acyltransferase, ER membrane (r_2957), EC 2.3.1.158
   diglyceride (1-16:1, 2-16:1) + phosphatidylcholine (1-16:1, 2-16:1) -> triglyceride (1-16:1, 2-16:1, 3-16:1) + 1-acylglycerophosphocholine (16:1)  (endoplasmic reticulum membrane)
   Genes: A0A0X8HU20_9SACH

74. PC (1-18:1, 2-16:1) diacylglycerol (1-16:1, 2-16:1) acyltransferase, ER membrane (reversible) (r_2959_REV), EC 2.3.1.158
   triglyceride (1-16:1, 2-16:1, 3-16:1) + 1-acylglycerophosphocholine (18:1) -> diglyceride (1-16:1, 2-16:1) + phosphatidylcholine (1-18:1, 2-16:1)  (endoplasmic reticulum membrane)
   Genes: A0A0X8HU20_9SACH

75. PC (1-18:0, 2-16:1) diacylglycerol (1-16:1, 2-16:1) acyltransferase, ER membrane (r_2958), EC 2.3.1.158
   diglyceride (1-16:1, 2-16:1) + phosphatidylcholine (1-18:0, 2-16:1) -> triglyceride (1-16:1, 2-16:1, 3-16:1) + 1-acylglycerophosphocholine (18:0)  (endoplasmic reticulum membrane)
   Genes: A0A0X8HU20_9SACH

76. PC (1-18:0, 2-18:1) diacylglycerol (1-16:1, 2-16:1) acyltransferase, ER membrane (reversible) (r_2962_REV), EC 2.3.1.158
   triglyceride (1-16:1, 2-16:1, 3-18:1) + 1-acylglycerophosphocholine (18:0) -> diglyceride (1-16:1, 2-16:1) + phosphatidylcholine (1-18:0, 2-18:1)  (endoplasmic reticulum membrane)
   Genes: A0A0X8HU20_9SACH

77. PC (1-18:1, 2-16:1) diacylglycerol (1-16:1, 2-16:1) acyltransferase, ER membrane (r_2959), EC 2.3.1.158
   diglyceride (1-16:1, 2-16:1) + phosphatidylcholine (1-18:1, 2-16:1) -> triglyceride (1-16:1, 2-16:1, 3-16:1) + 1-acylglycerophosphocholine (18:1)  (endoplasmic reticulum membrane)
   Genes: A0A0X8HU20_9SACH

78. PC (1-18:1, 2-18:1) diacylglycerol (1-16:1, 2-16:1) acyltransferase, ER membrane (reversible) (r_2963_REV), EC 2.3.1.158
   triglyceride (1-16:1, 2-16:1, 3-18:1) + 1-acylglycerophosphocholine (18:1) -> diglyceride (1-16:1, 2-16:1) + phosphatidylcholine (1-18:1, 2-18:1)  (endoplasmic reticulum membrane)
   Genes: A0A0X8HU20_9SACH

79. PC (1-16:0, 2-18:1) diacylglycerol (1-16:1, 2-16:1) acyltransferase, ER membrane (r_2960), EC 2.3.1.158
   diglyceride (1-16:1, 2-16:1) + phosphatidylcholine (1-16:0, 2-18:1) -> triglyceride (1-16:1, 2-16:1, 3-18:1) + 1-acylglycerophosphocholine (16:0)  (endoplasmic reticulum membrane)
   Genes: A0A0X8HU20_9SACH

80. PC (1-16:1, 2-18:1) diacylglycerol (1-16:1, 2-16:1) acyltransferase, ER membrane (reversible) (r_2961_REV), EC 2.3.1.158
   triglyceride (1-16:1, 2-16:1, 3-18:1) + 1-acylglycerophosphocholine (16:1) -> diglyceride (1-16:1, 2-16:1) + phosphatidylcholine (1-16:1, 2-18:1)  (endoplasmic reticulum membrane)
   Genes: A0A0X8HU20_9SACH

81. PC (1-16:1, 2-18:1) diacylglycerol (1-16:1, 2-16:1) acyltransferase, ER membrane (r_2961), EC 2.3.1.158
   diglyceride (1-16:1, 2-16:1) + phosphatidylcholine (1-16:1, 2-18:1) -> triglyceride (1-16:1, 2-16:1, 3-18:1) + 1-acylglycerophosphocholine (16:1)  (endoplasmic reticulum membrane)
   Genes: A0A0X8HU20_9SACH

82. PC (1-16:1, 2-16:1) diacylglycerol (1-18:0, 2-16:1) acyltransferase, ER membrane (reversible) (r_2965_REV), EC 2.3.1.158
   triglyceride (1-18:0, 2-16:1, 3-16:1) + 1-acylglycerophosphocholine (16:1) -> diglyceride (1-18:0, 2-16:1) + phosphatidylcholine (1-16:1, 2-16:1)  (endoplasmic reticulum membrane)
   Genes: A0A0X8HU20_9SACH

83. diacylglycerol acyltransferase (1-18:0, 2-16:1, 3-16:0), ER membrane (r_2372), EC 2.3.1.20, 2.3.1.22, 2.3.1.26
   palmitoyl-CoA + diglyceride (1-18:0, 2-16:1) -> coenzyme A + triglyceride (1-18:0, 2-16:1, 3-16:0)  (endoplasmic reticulum membrane)
   Genes: AW171_hschr53414

84. diacylglycerol acyltransferase (1-18:0, 2-16:1, 3-16:1), ER membrane (r_2380), EC 2.3.1.20, 2.3.1.22, 2.3.1.26
   palmitoleoyl-CoA(4-) + diglyceride (1-18:0, 2-16:1) -> coenzyme A + triglyceride (1-18:0, 2-16:1, 3-16:1)  (endoplasmic reticulum membrane)
   Genes: AW171_hschr53414

85. PE (1-16:0, 2-16:1) diacylglycerol (1-18:0, 2-16:1) acyltransferase, ER membrane (reversible) (r_2900_REV), EC 2.3.1.158
   triglyceride (1-18:0, 2-16:1, 3-16:1) + 1-acylglycerophosphoethanolamine (16:0) -> diglyceride (1-18:0, 2-16:1) + phosphatidylethanolamine (1-16:0, 2-16:1)  (endoplasmic reticulum membrane)
   Genes: A0A0X8HU20_9SACH

86. diacylglycerol acyltransferase (1-18:0, 2-16:1, 3-18:0), ER membrane (r_2388), EC 2.3.1.20, 2.3.1.22, 2.3.1.26
   stearoyl-CoA + diglyceride (1-18:0, 2-16:1) -> coenzyme A + triglyceride (1-18:0, 2-16:1, 3-18:0)  (endoplasmic reticulum membrane)
   Genes: AW171_hschr53414

87. diacylglycerol acyltransferase (1-18:0, 2-16:1, 3-18:1), ER membrane (r_2396), EC 2.3.1.20, 2.3.1.22, 2.3.1.26
   oleoyl-CoA + diglyceride (1-18:0, 2-16:1) -> coenzyme A + triglyceride (1-18:0, 2-16:1, 3-18:1)  (endoplasmic reticulum membrane)
   Genes: AW171_hschr53414

88. PE (1-16:0, 2-18:1) diacylglycerol (1-18:0, 2-16:1) acyltransferase, ER membrane (reversible) (r_2904_REV), EC 2.3.1.158
   triglyceride (1-18:0, 2-16:1, 3-18:1) + 1-acylglycerophosphoethanolamine (16:0) -> diglyceride (1-18:0, 2-16:1) + phosphatidylethanolamine (1-16:0, 2-18:1)  (endoplasmic reticulum membrane)
   Genes: A0A0X8HU20_9SACH

89. PE (1-16:0, 2-16:1) diacylglycerol (1-18:0, 2-16:1) acyltransferase, ER membrane (r_2900), EC 2.3.1.158
   diglyceride (1-18:0, 2-16:1) + phosphatidylethanolamine (1-16:0, 2-16:1) -> triglyceride (1-18:0, 2-16:1, 3-16:1) + 1-acylglycerophosphoethanolamine (16:0)  (endoplasmic reticulum membrane)
   Genes: A0A0X8HU20_9SACH

90. PE (1-16:1, 2-16:1) diacylglycerol (1-18:0, 2-16:1) acyltransferase, ER membrane (reversible) (r_2901_REV), EC 2.3.1.158
   triglyceride (1-18:0, 2-16:1, 3-16:1) + 1-acylglycerophosphoethanolamine (16:1) -> diglyceride (1-18:0, 2-16:1) + phosphatidylethanolamine (1-16:1, 2-16:1)  (endoplasmic reticulum membrane)
   Genes: A0A0X8HU20_9SACH

91. PE (1-16:1, 2-16:1) diacylglycerol (1-18:0, 2-16:1) acyltransferase, ER membrane (r_2901), EC 2.3.1.158
   diglyceride (1-18:0, 2-16:1) + phosphatidylethanolamine (1-16:1, 2-16:1) -> triglyceride (1-18:0, 2-16:1, 3-16:1) + 1-acylglycerophosphoethanolamine (16:1)  (endoplasmic reticulum membrane)
   Genes: A0A0X8HU20_9SACH

92. PE (1-18:0, 2-16:1) diacylglycerol (1-18:0, 2-16:1) acyltransferase, ER membrane (reversible) (r_2902_REV), EC 2.3.1.158
   triglyceride (1-18:0, 2-16:1, 3-16:1) + 1-acylglycerophosphoethanolamine (18:0) -> diglyceride (1-18:0, 2-16:1) + phosphatidylethanolamine (1-18:0, 2-16:1)  (endoplasmic reticulum membrane)
   Genes: A0A0X8HU20_9SACH

93. PE (1-18:0, 2-16:1) diacylglycerol (1-18:0, 2-16:1) acyltransferase, ER membrane (r_2902), EC 2.3.1.158
   diglyceride (1-18:0, 2-16:1) + phosphatidylethanolamine (1-18:0, 2-16:1) -> triglyceride (1-18:0, 2-16:1, 3-16:1) + 1-acylglycerophosphoethanolamine (18:0)  (endoplasmic reticulum membrane)
   Genes: A0A0X8HU20_9SACH

94. PE (1-18:1, 2-16:1) diacylglycerol (1-18:0, 2-16:1) acyltransferase, ER membrane (reversible) (r_2903_REV), EC 2.3.1.158
   triglyceride (1-18:0, 2-16:1, 3-16:1) + 1-acylglycerophosphoethanolamine (18:1) -> diglyceride (1-18:0, 2-16:1) + phosphatidylethanolamine (1-18:1, 2-16:1)  (endoplasmic reticulum membrane)
   Genes: A0A0X8HU20_9SACH

95. PE (1-18:1, 2-16:1) diacylglycerol (1-18:0, 2-16:1) acyltransferase, ER membrane (r_2903), EC 2.3.1.158
   diglyceride (1-18:0, 2-16:1) + phosphatidylethanolamine (1-18:1, 2-16:1) -> triglyceride (1-18:0, 2-16:1, 3-16:1) + 1-acylglycerophosphoethanolamine (18:1)  (endoplasmic reticulum membrane)
   Genes: A0A0X8HU20_9SACH

96. PC (1-16:0, 2-16:1) diacylglycerol (1-18:0, 2-16:1) acyltransferase, ER membrane (reversible) (r_2964_REV), EC 2.3.1.158
   triglyceride (1-18:0, 2-16:1, 3-16:1) + 1-acylglycerophosphocholine (16:0) -> diglyceride (1-18:0, 2-16:1) + phosphatidylcholine (1-16:0, 2-16:1)  (endoplasmic reticulum membrane)
   Genes: A0A0X8HU20_9SACH

97. PE (1-16:0, 2-18:1) diacylglycerol (1-18:0, 2-16:1) acyltransferase, ER membrane (r_2904), EC 2.3.1.158
   diglyceride (1-18:0, 2-16:1) + phosphatidylethanolamine (1-16:0, 2-18:1) -> triglyceride (1-18:0, 2-16:1, 3-18:1) + 1-acylglycerophosphoethanolamine (16:0)  (endoplasmic reticulum membrane)
   Genes: A0A0X8HU20_9SACH

98. PE (1-16:1, 2-18:1) diacylglycerol (1-18:0, 2-16:1) acyltransferase, ER membrane (reversible) (r_2905_REV), EC 2.3.1.158
   triglyceride (1-18:0, 2-16:1, 3-18:1) + 1-acylglycerophosphoethanolamine (16:1) -> diglyceride (1-18:0, 2-16:1) + phosphatidylethanolamine (1-16:1, 2-18:1)  (endoplasmic reticulum membrane)
   Genes: A0A0X8HU20_9SACH

99. PE (1-16:1, 2-18:1) diacylglycerol (1-18:0, 2-16:1) acyltransferase, ER membrane (r_2905), EC 2.3.1.158
   diglyceride (1-18:0, 2-16:1) + phosphatidylethanolamine (1-16:1, 2-18:1) -> triglyceride (1-18:0, 2-16:1, 3-18:1) + 1-acylglycerophosphoethanolamine (16:1)  (endoplasmic reticulum membrane)
   Genes: A0A0X8HU20_9SACH

100. PE (1-18:0, 2-18:1) diacylglycerol (1-18:0, 2-16:1) acyltransferase, ER membrane (reversible) (r_2906_REV), EC 2.3.1.158
   triglyceride (1-18:0, 2-16:1, 3-18:1) + 1-acylglycerophosphoethanolamine (18:0) -> diglyceride (1-18:0, 2-16:1) + phosphatidylethanolamine (1-18:0, 2-18:1)  (endoplasmic reticulum membrane)
   Genes: A0A0X8HU20_9SACH

101. PE (1-18:0, 2-18:1) diacylglycerol (1-18:0, 2-16:1) acyltransferase, ER membrane (r_2906), EC 2.3.1.158
   diglyceride (1-18:0, 2-16:1) + phosphatidylethanolamine (1-18:0, 2-18:1) -> triglyceride (1-18:0, 2-16:1, 3-18:1) + 1-acylglycerophosphoethanolamine (18:0)  (endoplasmic reticulum membrane)
   Genes: A0A0X8HU20_9SACH